Nicotinate and nicotinamide metabolism in Pseudactinobacillus ducreyi
Subsystem of 730.57 (emmamglass/PATHGENN), a genome-scale metabolic model of Pseudactinobacillus ducreyi. It holds 16 reactions and 15 genes.
The model file names no subsystems; reactions are grouped by the subsystem or pathway that their identifiers have in BiGG, VMH, KEGG or MetaCyc, so a group may be only a fragment of its pathway.
Gene identifiers with a prefix, such as hdu:HD_1804, appear to be sequence matches in KEGG and can belong to other species.

reaction | equation | compartment | EC | gene rule | PMID
rxn38696_c: Rxnbwi-19.X | ATP + NAD ⇌ NADP + ADP + H+ | cytosol | 2.7.1.23 | hdu:HD_1804 | -
rxn32580_c: Nad(P)(+) Transhydrogenase (B-Specific) | NAD + NADPH ⇌ NADH + NADP | cytosol | 1.6.1.1, 1.6.1.2, 1.6.1.3 | hdu:HD_1662 or hdu:HD_1663 | -
rxn20661_c: Quinolinate Synthase | Iminoaspartate + Glycerone-phosphate → Quinolinate + 2 H2O + Phosphate + H+ | cytosol | 2.5.1.72 | saga:M5M_19155 | -
rxn38181_c: NAD diphosphatase | H2O + NAD → AMP + 2 H+ + Nicotinamide ribonucleotide | cytosol | 3.6.1.22, 3.6.1.9 | hdu:HD_1468 | -
rxn30860_c: Nicotinamide ribonucleotide phosphohydrolase | Nicotinamide ribonucleotide + H2O ⇌ N-Ribosylnicotinamide + Phosphate | cytosol | 3.1.3.5 | hdu:HD_0758 or hdu:HD_1029 or bih:BIP78_1623 or asi:ASU2_03130 | -
rxn01646_c: N-Ribosylnicotinamide:orthophosphate ribosyltransferase | Phosphate + N-Ribosylnicotinamide ⇌ Nicotinamide + H+ + Ribose 1-phosphate | cytosol | 2.4.2.1 | hdu:HD_0889 | -
rxn00941_c: Nicotinamide-D-Ribonucleotide:Diphosphate Phospho-Alpha-D-Ribosyltransferase | PRPP + Nicotinamide → PPi + Nicotinamide ribonucleotide | cytosol | 2.4.2.12 | hdu:HD_1447 | -
rxn35311_c: Atp:Nicotinamide-Nucleotide Adenylyltransferase, Nucleus | ATP + Nicotinamide ribonucleotide ⇌ NAD + PPi | cytosol | 2.7.7.1, 2.7.7.18 | apl:APL_0046 or bex:A11Q_2530 | -
rxn01671_c: ATP:N-ribosylnicotinamide 5'-phosphotransferase | ATP + N-Ribosylnicotinamide ⇌ ADP + H+ + Nicotinamide ribonucleotide | cytosol | 2.7.1.22 | apl:APL_0046 | -
rxn01647_c: Nicotinate D-ribonucleoside:orthophosphate ribosyltransferase | Nicotinate D-ribonucleoside + Phosphate ⇌ Niacin + H+ + Ribose 1-phosphate | cytosol | 2.4.2.1 | hdu:HD_0889 | -
rxn31946_c: Nicotinate Phosphoribosyltransferase | PPi + Nicotinate ribonucleotide ⇌ PRPP + Niacin | cytosol | 2.4.2.11 | aaxa:NCTC10138_01451 | -
rxn33083_c: Nad(+) Synthase (Glutamine-Hydrolysing) | Deamido-NAD + H2O + ATP + L-Glutamine → NAD + PPi + AMP + L-Glutamate + 2 H+ | cytosol | 6.3.5.1 | lhk:LHK_01269 | -
rxn02400_c: Nicotinate D-ribonucleotide phosphohydrolase | Nicotinate ribonucleotide + H2O → Nicotinate D-ribonucleoside + Phosphate | cytosol | 3.1.3.5 | hdu:HD_0758 or hdu:HD_1029 or bih:BIP78_1623 or asi:ASU2_03130 | -
rxn02401_c: Atp:Beta-D-Ribosylnicotinate 5-Phosphotransferase | ADP + H+ + Nicotinate ribonucleotide ⇌ ATP + Nicotinate D-ribonucleoside | cytosol | 2.7.1.173, 2.7.1.22 | - | -
rxn02154_c: Deamino-NAD+ nucleotidohydrolase | H2O + Deamido-NAD ⇌ AMP + 2 H+ + Nicotinate ribonucleotide | cytosol | 3.6.1.22, 3.6.1.9 | hdu:HD_1468 | -
rxn35310_c: Atp:Nicotinamide-Nucleotide Adenylyltransferase, Nucleus | ATP + Nicotinate ribonucleotide → PPi + Deamido-NAD | cytosol | 2.7.7.1, 2.7.7.18 | apl:APL_0046 or bex:A11Q_2530 | -